UDP-N-acetyl-alpha-D-glucosamine biosynthesis in Legionella wadsworthii

Class: Nucleotide-sugar biosynthesis. Proteins placed by automatic annotation (unreviewed entries).

Sub-pathway: UDP-N-acetyl-alpha-D-glucosamine from N-acetyl-alpha-D-glucosamine 1-phosphate
Step 1 of 1: UDP-N-acetylglucosamine diphosphorylase (EC 2.7.7.23); glucosamine-1-phosphate N-acetyltransferase (EC 2.3.1.157). Genes: glmU (NCTC11532_00128, A0A378LMT1)
  N-acetyl-alpha-D-glucosamine 1-phosphate + UTP + H(+) = UDP-N-acetyl-alpha-D-glucosamine + diphosphate [RHEA:13509]
  alpha-D-glucosamine 1-phosphate + acetyl-CoA = N-acetyl-alpha-D-glucosamine 1-phosphate + CoA + H(+) [RHEA:13725]
